Hhat
Organism: Rattus norvegicus (translated from human by orthology)
Identifier: A0A8I6GIY5

Regulation collected from pathway and interaction resources:
1. Signalling regulators without a cited paper, each inhibits Hhat: Hhatl [KEGG]
2. A0A0G2JSI8 regulates transcription of Hhat [HTRIdb; PMID 20610535]
3. A6IHU9 induces transcription of Hhat [ExTRI, IntAct, NTNU.Curated, PAZAR, DoRothEA confidence A; PMID 24525231]
4. Tp53 (Cellular tumor antigen p53) regulates transcription of Hhat [PAZAR, ReMap, DoRothEA confidence B; PMID 21394211]